Organism: Chlamydomonas reinhardtii
Source: MapMan bin assignment (PLAZA 5.0)

Genes assigned to this bin (1):
- CHLRE_06g251150v5 (uncharacterized protein)

MapMan bin: Photosynthesis > photophosphorylation > photosystem II > assembly > HCF244-OHP assembly factor complex > component OHP2
Identifier: 1.1.1.3.7.3
Parent bin: Photosynthesis > photophosphorylation > photosystem II > assembly > HCF244-OHP assembly factor complex
